Aeromonas caviae K524
=====================

Carbohydrate-active enzymes of this genome, by CAZy family (locus or protein name [GenBank protein]).
Taxonomy ID: 648
Lineage: cellular organisms; Bacteria; Pseudomonadati; Pseudomonadota; Gammaproteobacteria; Aeromonadales; Aeromonadaceae; Aeromonas
Glycoside Hydrolases (GH) in 44 proteins; GlycosylTransferases (GT) in 28 proteins; Carbohydrate Esterases (CE) in 3 proteins; Auxiliary Activitys (AA) in 1 proteins; Carbohydrate-Binding Modules (CBM) in 14 proteins

GH1
  PY772_10470 [WEE23838.1]
  PY772_09950 [WEE23746.1]
GH2
  PY772_01145 [WEE22167.1]
  PY772_22650 (EbgA) [WEE21774.1]
GH3
  PY772_10490 [WEE23842.1]
GH8
  PY772_19685 (BcsZ) [WEE21250.1]
GH9
  PY772_06475 [WEE23099.1]
GH13
  PY772_10070 (fragment) [WEE23768.1]
  PY772_10100 (fragment) [WEE24135.1]
  PY772_17090 [WEE20785.1]
  PY772_02135 [WEE22337.1]
  PY772_02675 (TreC) [WEE22435.1]
  PY772_03615 [WEE22603.1]
GH18+CBM5+CBM5
  PY772_18210 [WEE20998.1]
GH20
  PY772_06465 [WEE23097.1]
  PY772_07335 [WEE23261.1]
GH23
  PY772_02920 (MltC) [WEE22476.1]
  PY772_21745 [WEE21614.1]
  PY772_18305 [WEE21016.1]
  PY772_13470 (MltF) [WEE20125.1]
  PY772_07480 [WEE24118.1]
  PY772_16635 [WEE24187.1]
GH23+CBM50+CBM50+CBM50
  PY772_07510 [WEE23292.1]
GH24
  PY772_18440 [WEE21042.1]
  PY772_09355 [WEE23630.1]
GH32
  PY772_15670 [WEE20516.1]
GH36
  PY772_09610 [WEE23679.1]
GH63
  PY772_06385 (YgjK) [WEE23082.1]
GH73
  PY772_14770 (FlgJ) [WEE20357.1]
GH77
  PY772_19410 (MalQ) [WEE21214.1]
GH84
  PY772_07075 [WEE23211.1]
GH102
  PY772_12005 (MltA) [WEE19875.1]
GH103
  PY772_05415 (MltB) [WEE22925.1]
  PY772_07395 (MltB) [WEE23272.1]
  PY772_10855 [WEE23901.1]
GH108
  PY772_24750 [WEE24329.1]
GHnc
  PY772_19990 [WEE21300.1]
  PY772_24190 [WEE24428.1]
  PY772_11610 (MltG) [WEE24032.1]
GT1
  PY772_18915 [WEE21131.1]
GT2
  PY772_15010 [WEE20400.1]
  PY772_00580 [WEE22064.1]
  PY772_15000 [WEE20398.1]
  PY772_17075 [WEE20782.1]
  PY772_19695 (BcsA) [WEE21251.1]
  PY772_18295 [WEE21014.1]
GT4
  PY772_14995 [WEE20397.1]
GT4+CE4
  PY772_23245 [WEE21875.1]
GT5
  PY772_02850 (GlgA) [WEE22463.1]
GT9
  PY772_00585 (WaaF) [WEE22065.1]
  PY772_00575 [WEE22063.1]
  PY772_00185 [WEE21998.1]
GT19
  PY772_17190 (LpxB) [WEE20805.1]
GT25
  PY772_23235 [WEE21874.1]
GT28
  PY772_20975 (MurG) [WEE21469.1]
GT30
  PY772_00590 (WaaA) [WEE22066.1]
GT32
  PY772_23230 [WEE21873.1]
GT35
  PY772_12450 [WEE19949.1]
GT51
  PY772_10825 (MtgA) [WEE24142.1]
  PY772_05730 [WEE22982.1]
  PY772_03865 (MrcB) [WEE22650.1]
  PY772_08160 (PbpC) [WEE23411.1]
GT104
  PY772_05575 (EarP) [WEE22956.1]
GT119
  PY772_20980 (FtsW) [WEE21470.1]
  PY772_05420 (RodA) [WEE22926.1]
GTnc
  PY772_17085 [WEE20784.1]
  PY772_08260 (PseG) [WEE23431.1]
CE9
  PY772_07310 (NagA) [WEE23256.1]
CE11
  PY772_20950 (LpxC) [WEE21465.1]
AA10+CBM73
  PY772_19770 (GbpA) [WEE21264.1]
CBM34+GH13
  PY772_00885 (MalZ) [WEE22118.1]
CBM41+CBM48+GH13
  PY772_19660 (PulA) [WEE21245.1]
CBM48+GH13
  PY772_19405 (GlgB) [WEE21213.1]
  PY772_19400 (GlgX) [WEE21212.1]
CBM50
  PY772_18725 [WEE21095.1]
  PY772_22290 [WEE21710.1]
CBM50+CBM50
  PY772_03570 [WEE22595.1]
CBM73+GH18+CBM5
  PY772_04670 [WEE24094.1]
CBMnc
  PY772_00145 [WEE21990.1]